One subsystem of Bipolaris sorokiniana Step 82 post secure gene annotations (JorgeAEP/JorgeEspejel_MasterThesis), a genome-scale metabolic model of Bipolaris sorokiniana: 38 reactions and 63 genes.

1. L-leucine:2-oxoglutarate aminotransferase, EC 2.6.1.6, 2.6.1.42, 2.6.1.67
   2-Oxoglutarate + L-Leucine <=> L-Glutamate + 4-Methyl-2-oxopentanoate  (cytosol)
   Genes: COCSADRAFT_122992 or COCSADRAFT_247825
   Note: Included by getKEGGModelForOrganism (using HMMs)

2. L-valine:2-oxoglutarate aminotransferase, EC 2.6.1.6, 2.6.1.42
   2-Oxoglutarate + L-Valine <=> L-Glutamate + 3-Methyl-2-oxobutanoic acid  (cytosol)
   Genes: COCSADRAFT_122992 or COCSADRAFT_247825
   Note: Included by getKEGGModelForOrganism (using HMMs)

3. L-isoleucine:2-oxoglutarate aminotransferase, EC 2.6.1.42
   2-Oxoglutarate + L-Isoleucine <=> L-Glutamate + (S)-3-Methyl-2-oxopentanoic acid  (cytosol)
   Genes: COCSADRAFT_122992 or COCSADRAFT_247825
   Note: Included by getKEGGModelForOrganism (using HMMs)

4. L-3-amino-isobutanoate:2-oxoglutarate aminotransferase, EC 2.6.1.22
   2-Oxoglutarate + L-3-Aminoisobutanoate <=> L-Glutamate + (S)-Methylmalonate semialdehyde  (cytosol)
   Genes: COCSADRAFT_102091
   Note: Included by getKEGGModelForOrganism (using HMMs)

5. (S)-methylmalonate semialdehyde:NAD+ oxidoreductase, EC 1.2.1.3
   H2O + NAD+ + (S)-Methylmalonate semialdehyde <=> NADH + H+ + Methylmalonate  (cytosol)
   Genes: COCSADRAFT_28936 or COCSADRAFT_159481 or COCSADRAFT_183174 or COCSADRAFT_131194 or COCSADRAFT_39894 or COCSADRAFT_126205 or COCSADRAFT_106262 or COCSADRAFT_151909 or COCSADRAFT_351678
   Note: Included by getKEGGModelForOrganism (using HMMs)

6. methylmalonate:CoA ligase (AMP-forming), EC 6.2.1.-
   ATP + CoA + Methylmalonate <=> Diphosphate + AMP + (R)-Methylmalonyl-CoA  (cytosol)
   Genes: COCSADRAFT_354229 or COCSADRAFT_185890 or COCSADRAFT_25491
   Note: Included by getKEGGModelForOrganism (using HMMs)

7. (S)-methylmalonate semialdehyde:oxygen oxidoreductase, EC 1.2.3.1
   Hydrogen peroxide + Methylmalonate <=> H2O + Oxygen + (S)-Methylmalonate semialdehyde  (cytosol)
   Genes: COCSADRAFT_105648 or COCSADRAFT_172265
   Note: Included by getKEGGModelForOrganism (using HMMs)

8. 3-hydroxy-2-methylpropanoate:NAD+ oxidoreductase, EC 1.1.1.31
   NAD+ + (S)-3-Hydroxyisobutyrate <=> NADH + H+ + (S)-Methylmalonate semialdehyde  (cytosol)
   Genes: COCSADRAFT_132068 or COCSADRAFT_114914 or COCSADRAFT_168276 or COCSADRAFT_217719
   Note: Included by getKEGGModelForOrganism (using HMMs)

9. L-isoleucine:oxygen oxidoreductase (deaminating), EC 1.4.3.2
   H2O + Oxygen + L-Isoleucine <=> Ammonia + Hydrogen peroxide + (S)-3-Methyl-2-oxopentanoic acid  (cytosol)
   Genes: COCSADRAFT_94107 or COCSADRAFT_36991
   Note: Included by getKEGGModelForOrganism (using HMMs)

10. rxn07434, EC 1.2.4.4
   Thiamin diphosphate + (S)-3-Methyl-2-oxopentanoic acid => CO2 + 2-Methyl-1-hydroxybutyl-ThPP  (cytosol)
   Genes: COCSADRAFT_196046 or COCSADRAFT_142789
   Note: Included by getKEGGModelForOrganism (using HMMs)

11. rxn07435, EC 1.2.4.4
   Enzyme N6-(lipoyl)lysine + 2-Methyl-1-hydroxybutyl-ThPP <=> Thiamin diphosphate + [Dihydrolipoyllysine-residue (2-methylpropanoyl)transferase] S-(2-methylbutanoyl)dihydrolipoyllysine  (cytosol)
   Genes: COCSADRAFT_196046 or COCSADRAFT_142789
   Note: Included by getKEGGModelForOrganism (using HMMs)

12. rxn07430, EC 1.2.4.4
   Thiamin diphosphate + 3-Methyl-2-oxobutanoic acid => CO2 + 2-Methyl-1-hydroxypropyl-ThPP  (cytosol)
   Genes: COCSADRAFT_196046 or COCSADRAFT_142789
   Note: Included by getKEGGModelForOrganism (using HMMs)

13. rxn07431, EC 1.2.4.4
   Enzyme N6-(lipoyl)lysine + 2-Methyl-1-hydroxypropyl-ThPP => Thiamin diphosphate + [Dihydrolipoyllysine-residue (2-methylpropanoyl)transferase] S-(2-methylpropanoyl)dihydrolipoyllysine  (cytosol)
   Genes: COCSADRAFT_196046 or COCSADRAFT_142789
   Note: Included by getKEGGModelForOrganism (using HMMs)

14. rxn07432, EC 1.2.4.4
   Thiamin diphosphate + 4-Methyl-2-oxopentanoate <=> CO2 + 3-Methyl-1-hydroxybutyl-ThPP  (cytosol)
   Genes: COCSADRAFT_196046 or COCSADRAFT_142789
   Note: Included by getKEGGModelForOrganism (using HMMs)

15. rxn07433, EC 1.2.4.4
   Enzyme N6-(lipoyl)lysine + 3-Methyl-1-hydroxybutyl-ThPP <=> Thiamin diphosphate + [Dihydrolipoyllysine-residue (2-methylpropanoyl)transferase] S-(3-methylbutanoyl)dihydrolipoyllysine  (cytosol)
   Genes: COCSADRAFT_196046 or COCSADRAFT_142789
   Note: Included by getKEGGModelForOrganism (using HMMs)

16. 3-methylbutanoyl-CoA:enzyme N6-(dihydrolipoyl)lysine S-(3-methylbutanoyl)transferase, EC 2.3.1.168
   3-Methylbutanoyl-CoA + Enzyme N6-(dihydrolipoyl)lysine <=> CoA + [Dihydrolipoyllysine-residue (2-methylpropanoyl)transferase] S-(3-methylbutanoyl)dihydrolipoyllysine  (cytosol)
   Genes: COCSADRAFT_95933
   Note: Included by getKEGGModelForOrganism (using HMMs)

17. 2-methylpropanoyl-CoA:enzyme N6-(dihydrolipoyl)lysine S-(2-methylpropanoyl)transferase, EC 2.3.1.168
   2-Methylpropanoyl-CoA + Enzyme N6-(dihydrolipoyl)lysine <=> CoA + [Dihydrolipoyllysine-residue (2-methylpropanoyl)transferase] S-(2-methylpropanoyl)dihydrolipoyllysine  (cytosol)
   Genes: COCSADRAFT_95933
   Note: Included by getKEGGModelForOrganism (using HMMs)

18. (S)-2-methylbutanoyl-CoA:enzyme N6-(dihydrolipoyl)lysine S-(2-methylbutanoyl)transferase, EC 2.3.1.168
   Enzyme N6-(dihydrolipoyl)lysine + (S)-2-Methylbutanoyl-CoA <=> CoA + [Dihydrolipoyllysine-residue (2-methylpropanoyl)transferase] S-(2-methylbutanoyl)dihydrolipoyllysine  (cytosol)
   Genes: COCSADRAFT_95933
   Note: Included by getKEGGModelForOrganism (using HMMs)

19. (S)-3-hydroxy-3-methylglutaryl-CoA acetoacetate-lyase (acetyl-CoA-forming), EC 4.1.3.4
   (S)-3-Hydroxy-3-methylglutaryl-CoA <=> Acetyl-CoA + Acetoacetate  (cytosol)
   Genes: COCSADRAFT_177087
   Note: Included by getKEGGModelForOrganism (using HMMs)

20. acetyl-CoA:acetyl-CoA C-acetyltransferase, EC 2.3.1.9, 2.3.1.16
   2 Acetyl-CoA <=> CoA + Acetoacetyl-CoA  (cytosol)
   Genes: COCSADRAFT_38201 or COCSADRAFT_32931 or COCSADRAFT_37728 or COCSADRAFT_39866 or COCSADRAFT_133237 or COCSADRAFT_120981
   Note: Included by getKEGGModelForOrganism (using HMMs)

21. succinyl-CoA:acetoacetate CoA-transferase, EC 2.8.3.5
   Succinyl-CoA + Acetoacetate <=> Succinate + Acetoacetyl-CoA  (cytosol)
   Genes: COCSADRAFT_85487 or COCSADRAFT_200493 or COCSADRAFT_197723
   Note: Included by getKEGGModelForOrganism (using HMMs)

22. acetoacetate:CoA ligase (AMP-forming), EC 6.2.1.16
   ATP + CoA + Acetoacetate <=> Diphosphate + AMP + Acetoacetyl-CoA  (cytosol)
   Genes: COCSADRAFT_76167 or COCSADRAFT_135738 or COCSADRAFT_89087
   Note: Included by getKEGGModelForOrganism (using HMMs)

23. acetyl-CoA:acetoacetyl-CoA C-acetyltransferase (thioester-hydrolysing, carboxymethyl-forming), EC 2.3.3.10
   CoA + (S)-3-Hydroxy-3-methylglutaryl-CoA <=> H2O + Acetyl-CoA + Acetoacetyl-CoA  (cytosol)
   Genes: COCSADRAFT_123923
   Note: Included by getKEGGModelForOrganism (using HMMs)

24. acetyl-CoA:propanoyl-CoA 2-C-acetyltransferase;, EC 2.3.1.9, 2.3.1.16
   Acetyl-CoA + Propanoyl-CoA <=> CoA + 2-Methylacetoacetyl-CoA  (cytosol)
   Genes: COCSADRAFT_38201 or COCSADRAFT_32931 or COCSADRAFT_37728 or COCSADRAFT_39866 or COCSADRAFT_133237 or COCSADRAFT_120981
   Note: Included by getKEGGModelForOrganism (using HMMs)

25. (2S,3S)-3-hydroxy-2-methylbutanoyl-CoA:NAD+ oxidoreductase, EC 1.1.1.35, 1.1.1.178
   NAD+ + (2S,3S)-3-Hydroxy-2-methylbutanoyl-CoA <=> NADH + H+ + 2-Methylacetoacetyl-CoA  (cytosol)
   Genes: COCSADRAFT_149660 or COCSADRAFT_202813 or COCSADRAFT_280891
   Note: Included by getKEGGModelForOrganism (using HMMs)

26. (R)-3-amino-2-methylpropanoate:pyruvate aminotransferase, EC 2.6.1.40
   Pyruvate + (R)-3-Amino-2-methylpropanoate <=> L-Alanine + 2-Methyl-3-oxopropanoate  (cytosol)
   Genes: COCSADRAFT_195071 or COCSADRAFT_88200 or COCSADRAFT_32860 or COCSADRAFT_296419
   Note: Included by getKEGGModelForOrganism (using HMMs)

27. 2-methyl-3-oxopropanoate:NAD+ oxidoreductase (CoA-propanoylating), EC 1.2.1.27
   NAD+ + CoA + 2-Methyl-3-oxopropanoate => NADH + CO2 + H+ + Propanoyl-CoA  (cytosol)
   Genes: COCSADRAFT_93035
   Note: Included by getKEGGModelForOrganism (using HMMs)

28. propanoyl-CoA:carbon-dioxide ligase (ADP-forming), EC 6.4.1.3
   ATP + Propanoyl-CoA + HCO3- <=> ADP + Orthophosphate + (S)-Methylmalonyl-CoA  (cytosol)
   Genes: COCSADRAFT_91374 or COCSADRAFT_144039 or COCSADRAFT_38783 or XP_007703726.1 or COCSADRAFT_117666
   Note: Included by getKEGGModelForOrganism (using HMMs)

29. (S)-3-hydroxy-3-methylglutaryl-CoA hydro-lyase (trans-3-methylglutaconyl-CoA-forming), EC 4.2.1.18
   (S)-3-Hydroxy-3-methylglutaryl-CoA <=> H2O + 3-Methylglutaconyl-CoA  (cytosol)
   Genes: COCSADRAFT_23266
   Note: Included by getKEGGModelForOrganism (using HMMs)

30. 3-methylcrotonoyl-CoA:carbon-dioxide ligase (ADP-forming), EC 6.4.1.4
   ATP + HCO3- + 3-Methylcrotonyl-CoA <=> ADP + Orthophosphate + 3-Methylglutaconyl-CoA  (cytosol)
   Genes: COCSADRAFT_144039 or XP_007703726.1
   Note: Included by getKEGGModelForOrganism (using HMMs)

31. 2-methylpropanoyl-CoA:(acceptor) 2,3-oxidoreductase, EC 1.3.8.1, 1.3.8.5, 1.3.8.7, 1.3.99.-
   Acceptor + 2-Methylpropanoyl-CoA <=> Reduced acceptor + 2-Methylprop-2-enoyl-CoA  (cytosol)
   Genes: COCSADRAFT_40781 or COCSADRAFT_198016 or COCSADRAFT_156891 or COCSADRAFT_137194 or COCSADRAFT_32157
   Note: Included by getKEGGModelForOrganism (using HMMs)

32. (S)-2-methylbutanoyl-CoA:acceptor 2,3-oxidoreductase, EC 1.3.8.1, 1.3.8.5, 1.3.8.7
   Acceptor + (S)-2-Methylbutanoyl-CoA <=> Reduced acceptor + 2-Methylbut-2-enoyl-CoA  (cytosol)
   Genes: COCSADRAFT_40781 or COCSADRAFT_198016 or COCSADRAFT_156891 or COCSADRAFT_137194 or COCSADRAFT_32157
   Note: Included by getKEGGModelForOrganism (using HMMs)

33. (2S,3S)-3-hydroxy-2-methylbutanoyl-CoA hydro-liase, EC 4.2.1.17
   (2S,3S)-3-Hydroxy-2-methylbutanoyl-CoA <=> H2O + 2-Methylbut-2-enoyl-CoA  (cytosol)
   Genes: COCSADRAFT_149660 or COCSADRAFT_149743 or COCSADRAFT_124853
   Note: Included by getKEGGModelForOrganism (using HMMs)

34. (S)-3-hydroxyisobutyryl-CoA hydro-lyase, EC 4.2.1.17
   H2O + 2-Methylprop-2-enoyl-CoA <=> (S)-3-Hydroxyisobutyryl-CoA  (cytosol)
   Genes: COCSADRAFT_149660 or COCSADRAFT_149743 or COCSADRAFT_124853
   Note: Included by getKEGGModelForOrganism (using HMMs)

35. (S)-3-hydroxyisobutyryl-CoA hydrolase, EC 3.1.2.4
   H2O + (S)-3-Hydroxyisobutyryl-CoA <=> CoA + (S)-3-Hydroxyisobutyrate  (cytosol)
   Genes: COCSADRAFT_36400
   Note: Included by getKEGGModelForOrganism (using HMMs)

36. 3-methylbutanoyl-CoA:electron-transfer flavoprotein 2,3-oxidoreductase, EC 1.3.8.4, 1.3.8.7
   FAD + 3-Methylbutanoyl-CoA <=> FADH2 + 3-Methylcrotonyl-CoA  (cytosol)
   Genes: COCSADRAFT_198016 or COCSADRAFT_156891 or COCSADRAFT_137194 or COCSADRAFT_32157
   Note: Included by getKEGGModelForOrganism (using HMMs)

37. 3-hydroxyisovaleryl-CoA hydro-lyase, EC 4.2.1.17
   3-Hydroxyisovaleryl-CoA <=> H2O + 3-Methylcrotonyl-CoA  (cytosol)
   Genes: COCSADRAFT_149660 or COCSADRAFT_149743 or COCSADRAFT_124853
   Note: Included by getKEGGModelForOrganism (using HMMs)

38. enzyme N6-(dihydrolipoyl)lysine:NAD+ oxidoreductase, EC 1.8.1.4
   NAD+ + Enzyme N6-(dihydrolipoyl)lysine <=> NADH + H+ + Enzyme N6-(lipoyl)lysine  (cytosol)
   Genes: COCSADRAFT_197988
   Note: Included by getKEGGModelForOrganism (using HMMs)

Genes: COCSADRAFT_38201, COCSADRAFT_32931, COCSADRAFT_37728, COCSADRAFT_39866, COCSADRAFT_133237, COCSADRAFT_120981, COCSADRAFT_85487, COCSADRAFT_200493, COCSADRAFT_197723, COCSADRAFT_93035, COCSADRAFT_122992, COCSADRAFT_247825, COCSADRAFT_76167, COCSADRAFT_135738, COCSADRAFT_89087, COCSADRAFT_177087, COCSADRAFT_91374, COCSADRAFT_144039, COCSADRAFT_38783, XP_007703726.1, COCSADRAFT_117666, COCSADRAFT_123923, COCSADRAFT_195071, COCSADRAFT_88200, COCSADRAFT_32860, COCSADRAFT_296419, COCSADRAFT_23266, COCSADRAFT_94107, COCSADRAFT_36991, COCSADRAFT_40781, COCSADRAFT_198016, COCSADRAFT_156891, COCSADRAFT_137194, COCSADRAFT_32157, COCSADRAFT_95933, COCSADRAFT_354229, COCSADRAFT_185890, COCSADRAFT_25491, COCSADRAFT_28936, COCSADRAFT_159481, COCSADRAFT_183174, COCSADRAFT_131194, COCSADRAFT_39894, COCSADRAFT_126205, COCSADRAFT_106262, COCSADRAFT_151909, COCSADRAFT_351678, COCSADRAFT_105648, COCSADRAFT_172265, COCSADRAFT_149660, COCSADRAFT_149743, COCSADRAFT_124853, COCSADRAFT_102091, COCSADRAFT_202813, COCSADRAFT_280891, COCSADRAFT_36400, COCSADRAFT_132068, COCSADRAFT_114914, COCSADRAFT_168276, COCSADRAFT_217719, COCSADRAFT_196046, COCSADRAFT_142789, COCSADRAFT_197988

Subsystem: Valine, leucine and isoleucine degradation